Ribosome 50S subunit in Pseudoalteromonas phenolica KCTC 12086

Genome GCF_001444405.1 (Gammaproteobacteria); 31 of 33 orthologous groups present.

- RplA, Ribosomal protein L1 (COG0081): PP2015_RS01015 (WP_058028509.1, 234 aa)
- RplB, Ribosomal protein L2 (COG0090): PP2015_RS16180 (WP_058031284.1, 274 aa)
- RplC, Ribosomal protein L3 (COG0087): PP2015_RS16195 (WP_058031287.1, 211 aa)
- RplD, Ribosomal protein L4 (COG0088): PP2015_RS16190 (WP_058031286.1, 200 aa)
- RplE, Ribosomal protein L5 (COG0094): PP2015_RS16280 (WP_058031300.1, 179 aa)
- RplF, Ribosomal protein L6P/L9E (COG0097): PP2015_RS16265 (WP_058031297.1, 176 aa)
- RplI, Ribosomal protein L9 (COG0359): PP2015_RS01355 (WP_058028563.1, 150 aa)
- RplJ, Ribosomal protein L10 (COG0244): PP2015_RS01020 (WP_058028510.1, 164 aa)
- RplK, Ribosomal protein L11 (COG0080): PP2015_RS01010 (WP_010387320.1, 142 aa)
- RplL, Ribosomal protein L7/L12 (COG0222): PP2015_RS01025 (WP_058028511.1, 120 aa)
- RplM, Ribosomal protein L13 (COG0102): PP2015_RS01635 (WP_058028614.1, 142 aa)
- RplO, Ribosomal protein L15 (COG0200): PP2015_RS16245 (WP_058031293.1, 144 aa)
- RplP, Ribosomal protein L16/L10AE (COG0197): PP2015_RS16160 (WP_058031281.1, 137 aa)
- RplQ, Ribosomal protein L17 (COG0203): PP2015_RS16210 (WP_058031289.1, 132 aa)
- RplR, Ribosomal protein L18 (COG0256): PP2015_RS16260 (WP_058031296.1, 116 aa)
- RplS, Ribosomal protein L19 (COG0335): PP2015_RS12680 (WP_058030692.1, 119 aa)
- RplT, Ribosomal protein L20 (COG0292): PP2015_RS08430 (WP_058029851.1, 119 aa)
- RplU, Ribosomal protein L21 (COG0261): PP2015_RS14210 (WP_058030935.1, 103 aa)
- RplV, Ribosomal protein L22 (COG0091): PP2015_RS16170 (WP_058031283.1, 110 aa)
- RplW, Ribosomal protein L23 (COG0089): PP2015_RS16185 (WP_058031285.1, 100 aa)
- RplX, Ribosomal protein L24 (COG0198): PP2015_RS16285 (WP_058031301.1, 104 aa)
- RplY, Ribosomal protein L25 (general stress protein Ctc) (COG1825): PP2015_RS13455 (WP_058030809.1, 203 aa)
- RpmA, Ribosomal protein L27 (COG0211): PP2015_RS14205 (WP_058030934.1, 85 aa)
- RpmB, Ribosomal protein L28 (COG0227): PP2015_RS01305 (WP_058028557.1, 78 aa)
- RpmC, Ribosomal protein L29 (COG0255): PP2015_RS16155 (WP_058031280.1, 63 aa)
- RpmD, Ribosomal protein L30/L7E (COG1841): PP2015_RS16250 (WP_058031294.1, 59 aa)
- RpmE, Ribosomal protein L31 (COG0254): PP2015_RS15385 (WP_058031145.1, 71 aa), PP2015_RS21135 (WP_058032459.1, 83 aa)
- RpmF, Ribosomal protein L32 (COG0333): PP2015_RS10015 (WP_058030134.1, 56 aa)
- RpmH, Ribosomal protein L34 (COG0230): PP2015_RS17335 (WP_008488847.1, 44 aa)
- RpmI, Ribosomal protein L35 (COG0291): PP2015_RS08435 (WP_023398350.1, 66 aa)
- RpmJ, Ribosomal protein L36 (COG0257): PP2015_RS16235 (WP_002959476.1, 37 aa), PP2015_RS21130 (WP_058032458.1, 46 aa)
Not found in this genome: RplN (COG0093), RpmG (COG0267)
